L-histidine degradation into L-glutamate in Fuscovulum blasticum DSM 2131

Class: Amino-acid degradation. Proteins placed by automatic annotation (unreviewed entries).

Sub-pathway: N-formimidoyl-L-glutamate from L-histidine
Step 1 of 3: histidine ammonia-lyase (EC 4.3.1.3). Genes: hutH (C5F44_07635, A0A2T4J9U7)
  L-histidine = trans-urocanate + NH4(+) [RHEA:21232]
Step 2 of 3: urocanate hydratase (EC 4.2.1.49). Genes: hutU (C5F44_07630, A0A2T4J9V3)
  4-imidazolone-5-propanoate = trans-urocanate + H2O [RHEA:13101]
Step 3 of 3: imidazolonepropionase (EC 3.5.2.7). Genes: hutI (C5F44_07640, A0A2T4J9W5)
  4-imidazolone-5-propanoate + H2O = N-formimidoyl-L-glutamate [RHEA:23660]
